A KEGG organism pathway
Organism: Streptomyces finlayi (Prokaryotes > Bacteria > Actinomycetota > Streptomyces)
Projected from a reference pathway through KEGG orthologs, so not all of it need apply to this organism.

[Reactions]
- L-Tryptophan => L-Formylkynurenine. L-Tryptophan + Oxygen <=> L-Formylkynurenine (R00678, EC 1.13.11.11). Catalysed by tryptophan 2,3-dioxygenase: F0344_18940.
- 3-Hydroxy-L-kynurenine => 3-Hydroxyanthranilate. 3-Hydroxy-L-kynurenine + H2O <=> 3-Hydroxyanthranilate + L-Alanine (R02668, EC 3.7.1.3). Catalysed by kynureninase: kynU (F0344_18945).
- 3-Hydroxyanthranilate => Cinnavalininate. 2 3-Hydroxyanthranilate + 4 Oxygen <=> Cinnavalininate + 2 Superoxide + 2 Hydrogen peroxide + 2 H+ (R02670, EC 1.11.1.21, 1.11.1.6). Catalysed by catalase: F0344_01410, F0344_04485, F0344_10985; catalase-peroxidase: katG (F0344_33960).
- Indole-3-acetaldehyde => Indole-3-acetate. Indole-3-acetaldehyde + NAD+ + H2O <=> Indole-3-acetate + NADH + H+ (R02678, EC 1.2.1.3). Catalysed by aldehyde dehydrogenase (NAD+): F0344_12870, F0344_20130, F0344_26720, F0344_29880, F0344_31245.
- (Indol-3-yl)acetamide => Indole-3-acetate. (Indol-3-yl)acetamide + H2O <=> Indole-3-acetate + Ammonia (R03096, EC 3.5.1.4). Catalysed by amidase: F0344_04050, F0344_07605, F0344_24360.
- L-Formylkynurenine => Formylanthranilate. L-Formylkynurenine + H2O <=> Formylanthranilate + L-Alanine (R03936, EC 3.7.1.3). Catalysed by kynureninase: kynU.
- L-Kynurenine => Anthranilate. L-Kynurenine + H2O <=> Anthranilate + L-Alanine (R00987, EC 3.7.1.3). Catalysed by kynureninase: kynU.
- 2-Oxoadipate => Glutaryl-CoA. 2-Oxoadipate + CoA + NAD+ <=> Glutaryl-CoA + CO2 + NADH + H+ (R01933, EC 1.2.1.-). Catalysed by dihydrolipoyl dehydrogenase: lpdA (F0344_27510), lpdA (F0344_33110).
- Glutaryl-CoA => Crotonoyl-CoA. Glutaryl-CoA + Electron-transferring flavoprotein <=> Crotonoyl-CoA + Reduced electron-transferring flavoprotein + CO2 (R02488, EC 1.3.8.6). Catalysed by glutaryl-CoA dehydrogenase: F0344_29655.
- Crotonoyl-CoA => (S)-3-Hydroxybutanoyl-CoA. (S)-3-Hydroxybutanoyl-CoA <=> Crotonoyl-CoA + H2O (R03026, EC 4.2.1.17). Catalysed by enoyl-CoA hydratase: F0344_09545, F0344_11625; 3-hydroxyacyl-CoA dehydrogenase / enoyl-CoA hydratase / 3-hydroxybutyryl-CoA epimerase: F0344_02845.
- (S)-3-Hydroxybutanoyl-CoA => Acetoacetyl-CoA. (S)-3-Hydroxybutanoyl-CoA + NAD+ <=> Acetoacetyl-CoA + NADH + H+ (R01975, EC 1.1.1.35). Catalysed by 3-hydroxyacyl-CoA dehydrogenase / enoyl-CoA hydratase / 3-hydroxybutyryl-CoA epimerase: F0344_02845.
- Acetoacetyl-CoA => Acetyl-CoA. 2 Acetyl-CoA <=> CoA + Acetoacetyl-CoA (R00238, EC 2.3.1.9). Catalysed by acetyl-CoA C-acetyltransferase: F0344_02850, F0344_04965, F0344_09815, F0344_20900, F0344_21955, F0344_33675.
- 5-Hydroxyindoleacetaldehyde => 5-Hydroxyindoleacetate. 5-Hydroxyindoleacetaldehyde + NAD+ + H2O <=> 5-Hydroxyindoleacetate + H+ + NADH (R04903, EC 1.2.1.3). Catalysed by aldehyde dehydrogenase (NAD+): F0344_12870, F0344_20130, F0344_26720, F0344_29880, F0344_31245.

[Compounds on the reference map, across all species]
Acetyl-CoA; L-Tryptophan; Anthranilate; 2-Oxoadipate; L-Kynurenine; Indolepyruvate; Acetoacetyl-CoA; Tryptamine; Indole; Glutaryl-CoA; 3-Hydroxyanthranilate; Indole-3-acetaldehyde; 5-Hydroxy-L-tryptophan; Serotonin; Crotonoyl-CoA; Indole-3-acetate; Indole-3-ethanol; N-Acetylserotonin; 7,8-Dihydroxykynurenate; (S)-3-Hydroxybutanoyl-CoA; 7,8-Dihydro-7,8-dihydroxykynurenate; 4-(2-Aminophenyl)-2,4-dioxobutanoate; Melatonin; 4-Hydroxy-2-quinolinecarboxylic acid; 2-Aminophenol; 2-Aminophenoxazin-3-one; N-Acetylisatin; 2-Aminomuconate; N-Acetylindoxyl; Xanthurenic acid; (Indol-3-yl)acetamide; L-Formylkynurenine; 2,3-Dihydroxyindole; Indole-3-acetaldehyde oxime; 3-Indoleacetonitrile; 3-Hydroxy-L-kynurenine; (Indol-3-yl)glycolaldehyde; gamma-Oxalocrotonate; 2-Formylaminobenzaldehyde; Quinolinate; 2-Aminomuconate semialdehyde; 2-Amino-3-carboxymuconate semialdehyde; 5-Hydroxyindoleacetaldehyde; 5-Hydroxyindoleacetate; 3-Hydroxykynurenamine; 4,8-Dihydroxyquinoline; 5-Hydroxykynurenamine; 4,6-Dihydroxyquinoline; Cinnavalininate; 5-(3'-Carboxy-3'-oxopropenyl)-4,6-dihydroxypicolinate; Formyl-N-acetyl-5-methoxykynurenamine; 6-Hydroxymelatonin; 3-Methylindolepyruvate; 4-(2-Amino-3-hydroxyphenyl)-2,4-dioxobutanoate; 5-Hydroxyindolepyruvate; Formyl-5-hydroxykynurenamine; 5-Hydroxy-N-formylkynurenine; 5-Hydroxykynurenine; 4-(2-Amino-5-hydroxyphenyl)-2,4-dioxobutanoate; Formylanthranilate; 5-(2'-Formylethyl)-4,6-dihydroxypicolinate; 5-(2'-Carboxyethyl)-4,6-dihydroxypicolinate; 5-(3'-Carboxy-3'-oxopropyl)-4,6-dihydroxypicolinate; Indoxyl; 5-Methoxytryptamine; 5-Methoxyindoleacetate; 6-Hydroxykynurenate; 8-Methoxykynurenate; 3-Methoxyanthranilate; 5-Hydroxyindoleacetylglycine; 3-Methyldioxyindole; 2-Formaminobenzoylacetate; Glucobrassicin; N-Methylserotonin; N-Methyltryptamine; Skatole; Picolinic acid; Indolylmethylthiohydroximate; Indolylmethyl-desulfoglucosinolate; S-(Indolylmethylthiohydroximoyl)-L-cysteine; N-Hydroxyl-tryptamine; (R)-(Indol-3-yl)lactate; 2-Oxoindole-3-acetate

Name of this pathway: Tryptophan metabolism - Streptomyces finlayi
KEGG pathway sfiy00380
Class: Metabolism > Amino acid metabolism

[Related pathways]
- Glycolysis / Gluconeogenesis; Benzoate degradation; Phenylalanine, tyrosine and tryptophan biosynthesis; Aminobenzoate degradation; Nicotinate and nicotinamide metabolism
